CTP biosynthesis via de novo pathway in Rubripirellula reticaptiva

Class: Pyrimidine metabolism. Proteins placed by automatic annotation (unreviewed entries).

Sub-pathway: UDP from UMP (UMPK route)
Step 1 of 1: UMP kinase (EC 2.7.4.22). Genes: pyrH (Poly59_49950, A0A5C6ELJ3)
  UMP + ATP = UDP + ADP [RHEA:24400]

Sub-pathway: CTP from UDP
Step 2 of 2: CTP synthase (glutamine hydrolyzing) (EC 6.3.4.2). Genes: pyrG (Poly59_03090, A0A5C6F939)
  UTP + L-glutamine + ATP + H2O = CTP + L-glutamate + ADP + phosphate + 2 H(+) [RHEA:26426]
  L-glutamine + H2O = L-glutamate + NH4(+) [RHEA:15889]
  UTP + NH4(+) + ATP = CTP + ADP + phosphate + 2 H(+) [RHEA:16597]
